A KEGG organism pathway
Organism: Curtobacterium sp. BH-2-1-1 (Prokaryotes > Bacteria > Actinomycetota > Curtobacterium)
Genes are placed on KEGG's reference pathway by orthology. The organism may not use every step.

Genes
- BJK06_10625: 5-formyltetrahydrofolate cyclo-ligase [K01934; EC 6.3.3.2]
- BJK06_02120: dihydrofolate reductase [K00287; EC 1.5.1.3]
- BJK06_10070: serine hydroxymethyltransferase [K00600; EC 2.1.2.1]
- BJK06_02125: thymidylate synthase [K00560; EC 2.1.1.45]

Name of this pathway: Folate transport and metabolism - Curtobacterium sp. BH-2-1-1
KEGG pathway cub04981
Class: Organismal Systems > Digestive system
